# Clavibacter michiganensis MAFF 301038

Carbohydrate-active enzymes of this genome, by CAZy family (locus or protein name [GenBank protein]).
Taxonomy ID: 28447
Lineage: cellular organisms; Bacteria; Bacillati; Actinomycetota; Actinomycetes; Micrococcales; Microbacteriaceae; Clavibacter
Glycoside Hydrolases (GH) in 62 proteins; GlycosylTransferases (GT) in 50 proteins; Polysaccharide Lyases (PL) in 3 proteins; Carbohydrate Esterases (CE) in 3 proteins; Carbohydrate-Binding Modules (CBM) in 11 proteins

GH1 (4): MAFF301038_24040 [BGW93778.1]; MAFF301038_01190 [BGW91493.1]; MAFF301038_09800 [BGW92354.1]; MAFF301038_01320 [BGW91506.1]
GH2 (4): MAFF301038_22630 [BGW93637.1]; MAFF301038_04220 [BGW91796.1]; MAFF301038_02590 [BGW91633.1]; MAFF301038_01300 [BGW91504.1]
GH3 (8): MAFF301038_11420 [BGW92516.1]; MAFF301038_01130 [BGW91487.1]; MAFF301038_07540 [BGW92128.1]; MAFF301038_01280 [BGW91502.1]; MAFF301038_01140 [BGW91488.1]; MAFF301038_01310 [BGW91505.1]; MAFF301038_03650 [BGW91739.1]; MAFF301038_10450 [BGW92419.1]
GH4 (1): MAFF301038_04150 [BGW91789.1]
GH5+CBM2 (1): MAFF301038_25910 [BGW93965.1]
GH10 (2): MAFF301038_01210 [BGW91495.1]; MAFF301038_18110 [BGW93185.1]
GH13 (7): MAFF301038_06100 [BGW91984.1]; MAFF301038_26730 (fragment) [BGW94047.1]; MAFF301038_15310 [BGW92905.1]; MAFF301038_15650 (TreY) [BGW92939.1]; MAFF301038_18520 (Tres_1) [BGW93226.1]; MAFF301038_25420 (Tres_2) [BGW93916.1]; MAFF301038_29510 [BGW94325.1]
GH15 (2): MAFF301038_11740 [BGW92548.1]; MAFF301038_09320 [BGW92306.1]
GH26 (3): MAFF301038_28460 [BGW94220.1]; MAFF301038_28470 [BGW94221.1]; MAFF301038_24080 [BGW93782.1]
GH28 (1): MAFF301038_30250 [BGW94399.1]
GH31 (2): MAFF301038_04290 [BGW91803.1]; MAFF301038_01390 (YicI) [BGW91513.1]
GH32 (1): MAFF301038_07010 (LevB) [BGW92075.1]
GH35 (2): MAFF301038_01330 [BGW91507.1]; MAFF301038_28550 [BGW94229.1]
GH36 (1): MAFF301038_03830 [BGW91757.1]
GH38 (2): MAFF301038_13710 [BGW92745.1]; MAFF301038_04140 [BGW91788.1]
GH43 (2): MAFF301038_23620 [BGW93736.1]; MAFF301038_01340 [BGW91508.1]
GH43+CBM91 (1): MAFF301038_01430 [BGW91517.1]
GH51 (2): MAFF301038_25830 [BGW93957.1]; MAFF301038_03770 [BGW91751.1]
GH68 (1): MAFF301038_07020 [BGW92076.1]
GH78 (1): MAFF301038_01360 [BGW91510.1]
GH95 (1): MAFF301038_03470 [BGW91721.1]
GH114 (1): MAFF301038_05510 [BGW91925.1]
GH127 (1): MAFF301038_08930 [BGW92267.1]
GH184 (1): MAFF301038_28650 [BGW94239.1]
GHnc (3): MAFF301038_04040 [BGW91778.1]; MAFF301038_19380 [BGW93312.1]; MAFF301038_29350 [BGW94309.1]
GT1 (3): MAFF301038_05810 [BGW91955.1]; MAFF301038_02390 [BGW91613.1]; MAFF301038_02870 [BGW91661.1]
GT2 (14): MAFF301038_11160 [BGW92490.1]; MAFF301038_11220 [BGW92496.1]; MAFF301038_24110 [BGW93785.1]; MAFF301038_11200 [BGW92494.1]; MAFF301038_30190 [BGW94393.1]; MAFF301038_11150 [BGW92489.1]; MAFF301038_14610 [BGW92835.1]; MAFF301038_24460 [BGW93820.1]; MAFF301038_11310 [BGW92505.1]; MAFF301038_13920 (ExoA) [BGW92766.1]; MAFF301038_22290 [BGW93603.1]; MAFF301038_11190 [BGW92493.1]; MAFF301038_24740 [BGW93848.1]; MAFF301038_17430 (WcaE) [BGW93117.1]
GT2+GT2 (1): MAFF301038_09250 [BGW92299.1]
GT4 (14): MAFF301038_03160 [BGW91690.1]; MAFF301038_08110 [BGW92185.1]; MAFF301038_09190 [BGW92293.1]; MAFF301038_11060 [BGW92480.1]; MAFF301038_18560 (GlgA) [BGW93230.1]; MAFF301038_10730 [BGW92447.1]; MAFF301038_17380 [BGW93112.1]; MAFF301038_18500 [BGW93224.1]; MAFF301038_09170 [BGW92291.1]; MAFF301038_17340 [BGW93108.1]; MAFF301038_28380 [BGW94212.1]; MAFF301038_08120 [BGW92186.1]; MAFF301038_05800 [BGW91954.1]; MAFF301038_31130 [BGW94487.1]
GT9 (3): MAFF301038_28360 [BGW94210.1]; MAFF301038_28500 [BGW94224.1]; MAFF301038_28270 [BGW94201.1]
GT20 (1): MAFF301038_11870 [BGW92561.1]
GT28 (1): MAFF301038_19980 (MurG) [BGW93372.1]
GT35 (1): MAFF301038_15320 [BGW92906.1]
GT39 (1): MAFF301038_25450 [BGW93919.1]
GT51 (2): MAFF301038_10160 [BGW92390.1]; MAFF301038_10120 [BGW92386.1]
GT83 (1): MAFF301038_25070 [BGW93881.1]
GT94 (1): MAFF301038_09260 [BGW92300.1]
GT119 (2): MAFF301038_19990 [BGW93373.1]; MAFF301038_00190 [BGW91393.1]
GTnc (5): MAFF301038_28370 [BGW94211.1]; MAFF301038_06230 [BGW91997.1]; MAFF301038_17410 (WcaC) [BGW93115.1]; MAFF301038_08430 [BGW92217.1]; MAFF301038_13940 (fragment) [BGW92768.1]
PL3 (1): MAFF301038_00540 (fragment) [BGW91428.1]
PLnc (2): MAFF301038_09150 [BGW92289.1]; MAFF301038_09140 [BGW92288.1]
CE7 (1): MAFF301038_02910 [BGW91665.1]
CE14 (2): MAFF301038_23310 [BGW93705.1]; MAFF301038_23970 (McA) [BGW93771.1]
CBM22+GH10 (1): MAFF301038_18120 [BGW93186.1]
CBM48+GH13 (5): MAFF301038_15340 (Glgx_2) [BGW92908.1]; MAFF301038_08580 (Glgx_1) [BGW92232.1]; MAFF301038_15300 (GlgB) [BGW92904.1]; MAFF301038_15640 (TreZ) [BGW92938.1]; MAFF301038_15660 (Glgx_3) [BGW92940.1]
CBM50 (1): MAFF301038_05090 [BGW91883.1]
CBM50+CBM50+CBM50+GH184 (1): MAFF301038_20110 [BGW93385.1]
CBM63 (1): MAFF301038_16150 [BGW92989.1]